Organism: Planotetraspora thailandica. Proteins placed by automatic annotation (unreviewed entries).

Member: galactokinase (EC 2.7.1.6). Genes: galK (Pth03_36400, A0A8J3XWY6)
  alpha-D-galactose + ATP = alpha-D-galactose 1-phosphate + ADP + H(+) [RHEA:13553]
Member: UDP-glucose--hexose-1-phosphate uridylyltransferase (EC 2.7.7.12). Genes: galT (Pth03_40050, A0A8J3V2P1)
  alpha-D-galactose 1-phosphate + UDP-alpha-D-glucose = alpha-D-glucose 1-phosphate + UDP-alpha-D-galactose [RHEA:13989]
Member: UDP-glucose 4-epimerase (EC 5.1.3.2). Genes: galE (Pth03_15620, A0A8J3UWD4)
  UDP-alpha-D-glucose = UDP-alpha-D-galactose [RHEA:22168]

Pathway: galactose metabolism (carbohydrate metabolism) in Planotetraspora thailandica.
